Base excision repair - Moritella sp. 36
KEGG pathway moq03410
Organism: Moritella sp. 36 (Prokaryotes > Bacteria > other Gammaproteobacteria > Moritella)
The steps and any description are KEGG's general ones. This genome's genes are matched to them by orthology.
Only part of this genome's gene assignments is listed here.
Class: Genetic Information Processing > Replication and repair

Genes
xthA (HWV03_15945): exodeoxyribonuclease III [K01142; EC 3.1.11.2]
nfo (HWV03_18885): deoxyribonuclease IV [K01151; EC 3.1.21.2]
ligA (HWV03_16070): DNA ligase (NAD+) [K01972; EC 6.5.1.2]
polA (HWV03_21795): DNA polymerase I [K02335; EC 2.7.7.7]
mutY (HWV03_01660): A/G-specific adenine glycosylase [K03575; EC 3.2.2.31]
ung (HWV03_18880): uracil-DNA glycosylase [K03648; EC 3.2.2.27]
recJ (HWV03_20135): single-stranded-DNA-specific exonuclease [K07462; EC 3.1.-.-]
mutM (HWV03_21500): formamidopyrimidine-DNA glycosylase [K10563; EC 3.2.2.23, 4.2.99.18]
nth (HWV03_07645): endonuclease III [K10773; EC 3.2.2.-, 4.2.99.18]
